One subsystem of AGORA2 Kosakonia sacchari SP1, a genome-scale metabolic model of Kosakonia sacchari SP1, version 2.01: 7 reactions and 9 genes.
Reactions are grouped by the subsystem they have in other AGORA2 strains.

reaction | equation | compartment | EC | gene rule | PMID
(S)-3-Hydroxybutanoyl-coa[c] 3-epimerase | (S)-3-hydroxybutanoyl-CoA(4-) <=> (R)-3-hydroxybutanoyl-CoA(4-) | cytoplasm | 5.1.2.3 | fadB or fadJ | -
acetolactate decarboxylase | (S)-2-Acetolactate + proton => (R)-Acetoin + Carbon dioxide | cytoplasm | 4.1.1.5 | budA | -
R R butanediol dehydrogenase | R R 2 3 Butanediol + Nicotinamide adenine dinucleotide <=> (R)-Acetoin + proton + Nicotinamide adenine dinucleotide - reduced | cytoplasm | 1.1.1.4 | C813_RS26460 | -
acyl-CoA dehydrogenase (butanoyl-CoA) | crotonoyl-CoA(4-) + proton + Nicotinamide adenine dinucleotide - reduced <=> Butanoyl-CoA + Nicotinamide adenine dinucleotide | cytoplasm | 1.3.8.1 | fadE | -
Phosphate butyryltransferase (EC 2.3.1.19) | Butanoyl-CoA + hydrogenphosphate <=> Butanoyl phosphate + Coenzyme A | cytoplasm | 2.3.1.19 | C813_RS35495 | -
Butyrate kinase, reversible | ATP + Butyrate <=> ADP + Butanoyl phosphate | cytoplasm | 2.7.2.7 | buk | -
succinate-semialdehyde dehydrogenase (NAD), reversible | Water + Nicotinamide adenine dinucleotide + Succinic semialdehyde <=> 2 proton + Nicotinamide adenine dinucleotide - reduced + Succinate | cytoplasm | 1.2.1.16, 1.2.1.24 | sad or C813_RS42725 | -

Genes: fadB, fadJ, budA, fadE, C813_RS26460, buk, C813_RS35495, sad, C813_RS42725

Subsystem: Butanoate metabolism